Galactose metabolism in Rhodotorula toruloides

Class: Carbohydrate metabolism. Proteins placed by automatic annotation (unreviewed entries).

Member: UDP-glucose--hexose-1-phosphate uridylyltransferase (EC 2.7.7.12). Genes: FGENESH: predicted gene_15.242 (BN2166_0069610, A0A0K3CRH7)
  alpha-D-galactose 1-phosphate + UDP-alpha-D-glucose = alpha-D-glucose 1-phosphate + UDP-alpha-D-galactose [RHEA:13989]
Member: UDP-glucose 4-epimerase (EC 5.1.3.2). Genes: FGENESH: predicted gene_1.533 (BN2166_0005330, A0A0K3C7N3)
  UDP-alpha-D-glucose = UDP-alpha-D-galactose [RHEA:22168]
